Organism: Erigeron canadensis
Source: MapMan bin assignment (PLAZA 5.0)

Genes assigned to this bin (1):
- ECA232G2365

MapMan bin: Amino acid metabolism > biosynthesis > aspartate family > aspartate-derived amino acids > methionine > transsulfuration pathway > cystathionine gamma-synthase
Identifier: 4.1.2.2.6.1.1
Parent bin: Amino acid metabolism > biosynthesis > aspartate family > aspartate-derived amino acids > methionine > transsulfuration pathway
